Pathway: Taurine and hypotaurine metabolism - Pseudaeromonas aegiceratis
KEGG pathway pagi00430
Organism: Pseudaeromonas aegiceratis (Prokaryotes > Bacteria > other Gammaproteobacteria > Pseudaeromonas)
Projected from a reference pathway through KEGG orthologs, so not all of it need apply to this organism.
Class: Metabolism > Metabolism of other amino acids

Phosphate acetyltransferase-acetate kinase pathway, acetyl-CoA => acetate (module M00579, complete in this genome)
1. Acetyl-CoA <=> Acetyl phosphate. Acetyl-CoA + Orthophosphate <=> CoA + Acetyl phosphate (R00230, EC 2.3.1.8). Catalysed by phosphate acetyltransferase: pta (ABHF91_12175).
2. Acetyl phosphate <=> Acetate. ATP + Acetate <=> ADP + Acetyl phosphate (R00315, EC 2.7.2.1). Catalysed by acetate kinase: ABHF91_11580, ABHF91_12170.

Further reactions
* 2-Oxoglutarate + Taurine => L-Glutamate + Sulfoacetaldehyde. Taurine + 2-Oxoglutarate <=> Sulfoacetaldehyde + L-Glutamate (R01684, EC 2.6.1.55). Catalysed by taurine---2-oxoglutarate transaminase: ABHF91_16420.
* Sulfoacetaldehyde => 2-Hydroxyethanesulfonate. Sulfoacetaldehyde + NADPH + H+ <=> 2-Hydroxyethanesulfonate + NADP+ (R02600, EC 1.1.1.313). Catalysed by sulfoacetaldehyde reductase: ABHF91_16410.
* L-Alanine <=> Pyruvate. L-Alanine + NAD+ + H2O <=> Pyruvate + Ammonia + NADH + H+ (R00396, EC 1.4.1.1). Catalysed by alanine dehydrogenase: ald (ABHF91_16225).

Modules complete in this genome
* Phosphate acetyltransferase-acetate kinase pathway, acetyl-CoA => acetate (M00579)
